# ATP-dependent chromatin remodeling - Hibiscus syriacus (Rose-of-Sharon)
KEGG pathway hsyr03082
Organism: Hibiscus syriacus (Rose-of-Sharon) (Eukaryotes > Plants > Eudicots > Mallow family)
Genes are placed on KEGG's reference pathway by orthology. The organism may not use every step.
Class: Genetic Information Processing > Chromosome

Genes
120114970: ISWI chromatin-remodeling complex ATPase CHR17-like [K11654; EC 5.6.2.-]
120202532: ISWI chromatin-remodeling complex ATPase CHR11-like isoform X1 [K11654; EC 5.6.2.-]
120155716: ISWI chromatin-remodeling complex ATPase CHR11 isoform X1 [K11654; EC 5.6.2.-]
120131929: DNA polymerase epsilon subunit 3-like [K02326; EC 2.7.7.7]
120162548: WD-40 repeat-containing protein MSI1-like [K10752]
120180046: WD-40 repeat-containing protein MSI4-like [K10752]
120149739: WD-40 repeat-containing protein MSI4-like [K10752]
120217254: WD-40 repeat-containing protein MSI4-like [K10752]
120154130: WD-40 repeat-containing protein MSI1 [K10752]
120123437: WD-40 repeat-containing protein MSI1-like [K10752]
120124127: WD-40 repeat-containing protein MSI4-like [K10752]
120192350: WD-40 repeat-containing protein MSI4-like [K10752]
120128074: WD-40 repeat-containing protein MSI2-like [K10752]
120128938: WD-40 repeat-containing protein MSI1-like [K10752]
120128894: uncharacterized protein LOC120128894 isoform X1 [K11642; EC 5.6.2.-]
120130273: CHD3-type chromatin-remodeling factor PICKLE-like [K11643; EC 5.6.2.-]
120180580: LOW QUALITY PROTEIN: helicase protein MOM1-like [K11643; EC 5.6.2.-]
120117821: LOW QUALITY PROTEIN: CHD3-type chromatin-remodeling factor PICKLE-like [K11643; EC 5.6.2.-]
120137145: helicase protein MOM1-like [K11643; EC 5.6.2.-]
120193999: helicase protein MOM1-like [K11643; EC 5.6.2.-]
120186526: histone deacetylase 19-like [K06067; EC 3.5.1.98]
120171453: histone deacetylase 19-like [K06067; EC 3.5.1.98]
120123804: histone deacetylase 19-like [K06067; EC 3.5.1.98]
120189893: histone deacetylase 6-like [K06067; EC 3.5.1.98]
120124362: histone deacetylase 9-like [K06067; EC 3.5.1.98]
120125113: histone deacetylase 6-like [K06067; EC 3.5.1.98]
120158723: histone deacetylase 6-like [K06067; EC 3.5.1.98]
120159922: LOW QUALITY PROTEIN: histone deacetylase 9-like [K06067; EC 3.5.1.98]
120175669: histone deacetylase 19 isoform X1 [K06067; EC 3.5.1.98]
120144132: histone deacetylase 9-like isoform X1 [K06067; EC 3.5.1.98]
120160412: histone deacetylase 19-like [K06067; EC 3.5.1.98]
120177979: histone deacetylase 19-like [K06067; EC 3.5.1.98]
120125904: ATP-dependent helicase BRM-like isoform X1 [K11647; EC 5.6.2.-]
120136239: LOW QUALITY PROTEIN: ATP-dependent helicase BRM-like [K11647; EC 5.6.2.-]
120165097: chromatin structure-remodeling complex protein BSH-like [K11648]
120128743: chromatin structure-remodeling complex protein BSH-like isoform X1 [K11648]
120161887: chromatin structure-remodeling complex protein BSH-like isoform X1 [K11648]
120180554: SWI/SNF complex subunit SWI3C-like isoform X1 [K11649]
120197661: SWI/SNF complex subunit SWI3D-like [K11649]
120115864: SWI/SNF complex subunit SWI3D-like [K11649]
120216725: SWI/SNF complex subunit SWI3B-like isoform X1 [K11649]
120118501: SWI/SNF complex subunit SWI3C-like isoform X1 [K11649]
120218577: SWI/SNF complex subunit SWI3C-like [K11649]
120155793: SWI/SNF complex subunit SWI3C-like isoform X1 [K11649]
120191114: SWI/SNF complex subunit SWI3C-like [K11649]
120209332: SWI/SNF complex subunit SWI3D-like [K11649]
120210105: LOW QUALITY PROTEIN: SWI/SNF complex subunit SWI3A-like [K11649]
120127554: SWI/SNF complex subunit SWI3A-like [K11649]
120193556: SWI/SNF complex subunit SWI3A-like [K11649]
120129013: SWI/SNF complex subunit SWI3B [K11649]
120129377: SWI/SNF complex subunit SWI3D-like [K11649]
120169992: SWI/SNF complex component SNF12 homolog [K11650]
120187302: SWI/SNF complex component SNF12 homolog [K11650]
120121693: SWI/SNF complex component SNF12 homolog [K11650]
120137958: SWI/SNF complex component SNF12 homolog [K11650]
120187891: SWI/SNF complex component SNF12 homolog [K11650]
120122031: SWI/SNF complex component SNF12 homolog [K11650]
120122846: SWI/SNF complex component SNF12 homolog [K11650]
120125417: SWI/SNF complex component SNF12 homolog [K11650]
120210178: SWI/SNF complex component SNF12 homolog [K11650]
120164698: actin-related protein 4-like [K11340]
120116609: actin-related protein 4-like [K11340]
120117516: actin-related protein 4-like [K11340]
120114368: uncharacterized protein LOC120114368 isoform X1 [K22184]
120214422: uncharacterized protein LOC120214422 [K22184]
120217919: uncharacterized protein LOC120217919 isoform X1 [K22184]
120121867: uncharacterized protein LOC120121867 isoform X1 [K22184]
120187502: uncharacterized protein LOC120187502 [K22184]
120190077: uncharacterized protein LOC120190077 isoform X1 [K22184]
120173873: uncharacterized protein LOC120173873 [K22184]
120160130: uncharacterized protein LOC120160130 isoform X1 [K22184]
120175814: uncharacterized protein LOC120175814 isoform X1 [K22184]
120194773: bromodomain and WD repeat-containing DDB_G0285837-like [K22184]
120146618: LOW QUALITY PROTEIN: chromatin-remodeling ATPase INO80-like [K11665; EC 5.6.2.-]
120186497: chromatin-remodeling complex subunit ies6-like [K11667]
120160193: chromatin-remodeling complex subunit ies6-like [K11667]
120178651: chromatin-remodeling complex subunit ies6-like [K11667]
120148265: uncharacterized protein LOC120148265 [K11671]
120148266: uncharacterized protein LOC120148266 [K11671]
120143218: ubiquitin carboxyl-terminal hydrolase 2-like [K05610; EC 3.4.19.12]
120124373: ruvB-like protein 1 [K04499; EC 5.6.2.4]
120144139: LOW QUALITY PROTEIN: ruvB-like protein 1 [K04499; EC 5.6.2.4]
120132432: ruvB-like 2 [K11338; EC 5.6.2.3]
120166912: ruvB-like 2 [K11338; EC 5.6.2.3]
120167147: ruvB-like 2 [K11338; EC 5.6.2.3]
120202159: ruvB-like 2 [K11338; EC 5.6.2.3]
120157835: LOW QUALITY PROTEIN: actin-related protein 5-like [K11672]
120174503: actin-related protein 5-like isoform X1 [K11672]
120176443: actin-related protein 5-like isoform X1 [K11672]
120134870: actin-related protein 9 [K11673]
120133745: protein PHOTOPERIOD-INDEPENDENT EARLY FLOWERING 1-like [K11661; EC 5.6.2.-]
120144602: protein PHOTOPERIOD-INDEPENDENT EARLY FLOWERING 1-like [K11661; EC 5.6.2.-]
120182853: SWR1-complex protein 4-like [K11324]
120215694: SWR1-complex protein 4-like isoform X1 [K11324]
120161282: SWR1-complex protein 4-like isoform X1 [K11324]
120136052: transcription initiation factor TFIID subunit 14b-like isoform X1 [K11341]
120120446: transcription initiation factor TFIID subunit 14b-like [K11341]
120204877: transcription initiation factor TFIID subunit 14b-like [K11341]
120199853: SWR1 complex subunit 2-like [K11664]
120119640: SWR1 complex subunit 2 [K11664]
120162401: probable histone H2A.3 [K11251]
120179853: histone H2A.6-like [K11251]
120212478: probable histone H2A variant 3 [K11251]
120163138: histone H2A variant 1-like isoform X1 [K11251]
120163304: probable histone H2A.5 [K11251]
120163336: probable histone H2A.5 [K11251]
120180035: probable histone H2A variant 3 [K11251]
120214153: probable histone H2A.1 [K11251]
120148174: histone H2A-like [K11251]
120164582: probable histone H2A.2 [K11251]
120198056: probable histone H2A.1 [K11251]
120116627: histone H2A variant 1-like [K11251]
120165427: histone H2A-beta, sperm-like [K11251]
120165740: histone H2AX-like [K11251]
120165756: histone H2A-like [K11251]
120165757: histone H2A-like [K11251]
120165890: histone H2A variant 1-like [K11251]
120182028: histone H2A variant 1-like [K11251]
120182677: histone H2A [K11251]
120182780: histone H2AX-like [K11251]
120152047: histone H2A variant 1-like [K11251]
120167693: histone H2A variant 1-like [K11251]
120184906: probable histone H2A variant 3 [K11251]
120119183: histone H2A-like [K11251]
120119194: histone H2A-like [K11251]
120135504: histone H2A-like [K11251]
120152927: histone H2A variant 1-like [K11251]
120153015: histone H2A-like [K11251]
120186238: histone H2AX-like [K11251]
120136579: histone H2A-like [K11251]
120136695: histone H2AX-like [K11251]
120153432: histone H2AX-like [K11251]
120169972: probable histone H2A variant 3 [K11251]
120121023: histone H2AX-like [K11251]
120137739: probable histone H2A variant 3 [K11251]
120154639: histone H2A-like [K11251]
120170303: histone H2A.6-like [K11251]
120170334: histone H2A-like [K11251]
120123322: probable histone H2A.2 [K11251]
120156625: probable histone H2A variant 3 [K11251]
120189308: histone H2A.6-like [K11251]
120124057: probable histone H2A.1 [K11251]
120124257: probable histone H2A variant 3 [K11251]
120141571: probable histone H2A.3 [K11251]
120158257: histone H2A variant 1 [K11251]
120174362: probable histone H2A variant 2 [K11251]
120207499: histone H2A-like [K11251]
120141988: histone H2A-like [K11251]
120192248: probable histone H2A variant 3 [K11251]
120160024: histone H2A-like [K11251]
120193302: histone H2A.6-like [K11251]
120127177: histone H2A variant 1-like [K11251]
120127822: histone H2A.6-like [K11251]
120160712: histone H2A.6 [K11251]
120161007: histone H2AX-like [K11251]
120177770: uncharacterized protein LOC120177770 [K11251]
120116173: probable histone H2AXb [K11251]
120129543: histone H2AX-like [K11251]
120150656: probable histone H2AXb [K11251]
120172265: histone H2AX-like [K11251]
120196714: probable histone H2AXb [K11251]
120207896: probable histone H2AXb [K11251]
120177663: LOW QUALITY PROTEIN: actin-related protein 6 [K11662]
120179171: SWR1 complex subunit 6-like [K11663]
120206311: SWR1 complex subunit 6-like [K11663]
120118944: LOW QUALITY PROTEIN: transformation/transcription domain-associated protein-like [K08874]
120122515: LOW QUALITY PROTEIN: transformation/transcription domain-associated protein-like [K08874]
120181444: protein MRG1-like [K11339]
120136081: protein MRG1-like [K11339]
120168307: protein MRG2-like isoform X1 [K11339]
120191432: protein MRG1-like [K11339]
120159660: protein MRG1-like [K11339]
120194141: protein MRG1-like [K11339]
120173287: enhancer of polycomb-like protein 1 isoform X1 [K11322]
120130945: chromatin modification-related protein MEAF6-like isoform X1 [K11344]
120164000: chromatin modification-related protein eaf6-like [K11344]
120218298: chromatin modification-related protein MEAF6 [K11344]
120154175: chromatin modification-related protein MEAF6-like [K11344]
120120942: chromatin modification-related protein MEAF6-like isoform X1 [K11344]
120171164: uncharacterized protein LOC120171164 [K11344]
120126907: chromatin modification-related protein MEAF6-like [K11344]
120161294: uncharacterized protein LOC120161294 isoform X1 [K11344]
